Beta-carotene biosynthesis in Aspergillus leporis

Class: Carotenoid biosynthesis. Proteins placed by automatic annotation (unreviewed entries).

Member: lycopene beta-cyclase (EC 5.5.1.19); 15-cis-phytoene synthase (EC 2.5.1.32). Genes: BDV29DRAFT_197203 (A0A5N5WTT2)
  gamma-carotene = all-trans-beta-carotene [RHEA:32239]
  all-trans-lycopene = gamma-carotene [RHEA:32219]
  2 (2E,6E,10E)-geranylgeranyl diphosphate = 15-cis-phytoene + 2 diphosphate [RHEA:34475]
